Organism: Phyllobacterium brassicacearum. Proteins placed by automatic annotation (unreviewed entries).

Sub-pathway: dimethylallyl diphosphate from (2E)-4-hydroxy-3-methylbutenyl diphosphate
Step 1 of 1: 4-hydroxy-3-methylbut-2-enyl diphosphate reductase (EC 1.17.7.4). Genes: ispH (CU102_01020, A0A2P7BW36)
  dimethylallyl diphosphate + 2 oxidized [2Fe-2S]-[ferredoxin] + H2O = (2E)-4-hydroxy-3-methylbut-2-enyl diphosphate + 2 reduced [2Fe-2S]-[ferredoxin] + 2 H(+) [RHEA:24825]
  isopentenyl diphosphate + 2 oxidized [2Fe-2S]-[ferredoxin] + H2O = (2E)-4-hydroxy-3-methylbut-2-enyl diphosphate + 2 reduced [2Fe-2S]-[ferredoxin] + 2 H(+) [RHEA:24488]

Pathway: dimethylallyl diphosphate biosynthesis (isoprenoid biosynthesis) in Phyllobacterium brassicacearum.
